D-glucarate degradation in Teichococcus rhizosphaerae

Class: Carbohydrate acid metabolism. Proteins placed by automatic annotation (unreviewed entries).

Sub-pathway: 2,5-dioxopentanoate from D-glucarate
Step 2 of 2: 5-dehydro-4-deoxyglucarate dehydratase (EC 4.2.1.41). Genes: kdgD (CR162_09885, A0A2C6Z974)
  5-dehydro-4-deoxy-D-glucarate + H(+) = 2,5-dioxopentanoate + CO2 + H2O [RHEA:24608]
